A KEGG organism pathway
Organism: Mycobacterium stomatepiae (Prokaryotes > Bacteria > Actinomycetota > Mycobacterium)
Genes are placed on KEGG's reference pathway by orthology. The organism may not use every step.

[Reaction sequence 1 (genes listed for only part of it)]
(1) GTP => Formamidopyrimidine nucleoside triphosphate. GTP + H2O <=> Formamidopyrimidine nucleoside triphosphate (R00428, EC 3.5.4.16). Catalysed by GTP cyclohydrolase IA: folE (MSTO_44140).
(2) Formamidopyrimidine nucleoside triphosphate => 2,5-Diaminopyrimidine nucleoside triphosphate. Formamidopyrimidine nucleoside triphosphate + H2O <=> 2,5-Diaminopyrimidine nucleoside triphosphate + Formate (R05046, EC 3.5.4.16). Catalysed by GTP cyclohydrolase IA: folE.
(3) 2,5-Diaminopyrimidine nucleoside triphosphate <=> 2,5-Diamino-6-(5'-triphosphoryl-3',4'-trihydroxy-2'-oxopentyl)-amino-4-oxopyrimidine (R05048, EC 3.5.4.16). Catalysed by GTP cyclohydrolase IA: folE.
(4) 2,5-Diamino-6-(5'-triphosphoryl-3',4'-trihydroxy-2'-oxopentyl)-amino-4-oxopyrimidine => 7,8-Dihydroneopterin 3'-triphosphate. 7,8-Dihydroneopterin 3'-triphosphate + H2O <=> 2,5-Diamino-6-(5'-triphosphoryl-3',4'-trihydroxy-2'-oxopentyl)-amino-4-oxopyrimidine (R04639, EC 3.5.4.16). Catalysed by GTP cyclohydrolase IA: folE.
(5) 7,8-Dihydroneopterin 3'-triphosphate => Dihydroneopterin phosphate. Reaction R04638. No gene is listed for this step.
(6) Dihydroneopterin phosphate => 7,8-Dihydroneopterin. Reaction R04621. No gene is listed for this step.
(7) 7,8-Dihydroneopterin => 6-(Hydroxymethyl)-7,8-dihydropterin. 7,8-Dihydroneopterin <=> Glycolaldehyde + 6-(Hydroxymethyl)-7,8-dihydropterin (R03504, EC 4.1.2.25). Catalysed by 7,8-dihydroneopterin aldolase/epimerase/oxygenase: folB (MSTO_44160).
(8) 6-(Hydroxymethyl)-7,8-dihydropterin => 6-Hydroxymethyl-7,8-dihydropterin diphosphate. ATP + 6-(Hydroxymethyl)-7,8-dihydropterin <=> AMP + 6-Hydroxymethyl-7,8-dihydropterin diphosphate (R03503, EC 2.7.6.3). Catalysed by 2-amino-4-hydroxy-6-hydroxymethyldihydropteridine diphosphokinase: folK (MSTO_44170).
(9) From the product of step 7: 6-(Hydroxymethyl)-7,8-dihydropterin => Dihydropteroate. 6-(Hydroxymethyl)-7,8-dihydropterin + 4-Aminobenzoate <=> Dihydropteroate + H2O (R03066, EC 2.5.1.15). Catalysed by dihydropteroate synthase: folP1 (MSTO_44150).
(10) From the product of step 8: 6-Hydroxymethyl-7,8-dihydropterin diphosphate => Dihydropteroate. 6-Hydroxymethyl-7,8-dihydropterin diphosphate + 4-Aminobenzoate <=> Diphosphate + Dihydropteroate (R03067, EC 2.5.1.15). Catalysed by dihydropteroate synthase: folP1.
(11) Dihydropteroate => Dihydrofolate. ATP + Dihydropteroate + L-Glutamate <=> ADP + Orthophosphate + Dihydrofolate (R02237, EC 6.3.2.12, 6.3.2.17). Catalysed by dihydrofolate synthase / folylpolyglutamate synthase: folC (MSTO_56520).
(12) Dihydrofolate <=> Tetrahydrofolate. Tetrahydrofolate + NAD+ <=> Dihydrofolate + NADH + H+ (R00936, EC 1.5.1.3). Catalysed by dihydrofolate reductase: folA (MSTO_16290). Alternatively: Tetrahydrofolate + NADP+ <=> Dihydrofolate + NADPH + H+ (R00939, EC 1.5.1.3). Catalysed by dihydrofolate reductase: folA.

[Reaction sequence 2 (genes listed for only part of it)]
(1) GTP => (8S)-3',8-Cyclo-7,8-dihydroguanosine 5'-triphosphate. GTP + S-Adenosyl-L-methionine + Reduced acceptor <=> (8S)-3',8-Cyclo-7,8-dihydroguanosine 5'-triphosphate + 5'-Deoxyadenosine + L-Methionine + Acceptor (R09394, EC 4.1.99.22). Catalysed by GTP 3',8-cyclase: moaA2 (MSTO_48540).
(2) (8S)-3',8-Cyclo-7,8-dihydroguanosine 5'-triphosphate => Precursor Z. (8S)-3',8-Cyclo-7,8-dihydroguanosine 5'-triphosphate + H2O <=> Precursor Z + Diphosphate (R11372, EC 4.6.1.17). Catalysed by cyclic pyranopterin monophosphate synthase: moaC2 (MSTO_48480).
(3) Precursor Z => Molybdopterin. Precursor Z + 2 Thiocarboxy-[sulfur-carrier protein] <=> Molybdopterin + 2 Sulfur-carrier protein (R09395, EC 2.8.1.12). Catalysed by molybdopterin synthase catalytic subunit: moaE2 (MSTO_48500).
(4) Molybdopterin => Adenylated molybdopterin. Reaction R09726. No gene is listed for this step.
(5) Adenylated molybdopterin => Molybdoenzyme molybdenum cofactor. Adenylated molybdopterin + Molybdate <=> Molybdoenzyme molybdenum cofactor + AMP + H2O (R09735, EC 2.10.1.1). Catalysed by molybdopterin molybdotransferase: moeA2 (MSTO_32150), moeA1 (MSTO_49880).

[Further reactions]
* GTP => 2,5-Diamino-6-(5-phospho-D-ribosylamino)pyrimidin-4(3H)-one. GTP + 4 H2O <=> Formate + 2,5-Diamino-6-(5-phospho-D-ribosylamino)pyrimidin-4(3H)-one + 2 Orthophosphate (R00425, EC 3.5.4.25). Catalysed by 3,4-dihydroxy 2-butanone 4-phosphate synthase / GTP cyclohydrolase II: ribA1 (MSTO_06160), ribBA (MSTO_12880).
* 7,8-Dihydroneopterin => 7,8-Dihydroxanthopterin. 7,8-Dihydroneopterin + Oxygen <=> 7,8-Dihydroxanthopterin + Formate + Glycolaldehyde (R11037, EC 1.13.11.81). Catalysed by 7,8-dihydroneopterin aldolase/epimerase/oxygenase: folB.
* 7,8-Dihydroneopterin <=> 7,8-Dihydromonapterin (R11073, EC 5.1.99.8). Catalysed by 7,8-dihydroneopterin aldolase/epimerase/oxygenase: folB.
* 4-(beta-D-Ribofuranosyl)aniline 5'-phosphate + 6-Hydroxymethyl-7,8-dihydropterin diphosphate => N-[(7,8-Dihydropterin-6-yl)methyl]-4-(beta-D-ribofuranosyl)aniline 5'-phosphate. 6-Hydroxymethyl-7,8-dihydropterin diphosphate + 4-(beta-D-Ribofuranosyl)aniline 5'-phosphate <=> N-[(7,8-Dihydropterin-6-yl)methyl]-4-(beta-D-ribofuranosyl)aniline 5'-phosphate + Diphosphate (R10339, EC 2.5.1.105). Catalysed by 7,8-dihydropterin-6-yl-methyl-4-(beta-D-ribofuranosyl)aminobenzene 5'-phosphate synthase: MSTO_05470.
* Dihydrofolate <=> Folate. Dihydrofolate + NAD+ <=> Folate + NADH + H+ (R02235, EC 1.5.1.3). Catalysed by dihydrofolate reductase: folA.
* Folate => Tetrahydrofolate. Tetrahydrofolate + 2 NAD+ <=> Folate + 2 NADH + 2 H+ (R00937, EC 1.5.1.3). Catalysed by dihydrofolate reductase: folA.
* Tetrahydrofolate <=> THF-L-glutamate. ATP + Tetrahydrofolate + L-Glutamate <=> ADP + Orthophosphate + THF-L-glutamate (R00942, EC 6.3.2.17). Catalysed by dihydrofolate synthase / folylpolyglutamate synthase: folC.
* Folate => Tetrahydrofolate. Tetrahydrofolate + 2 NADP+ <=> Folate + 2 NADPH + 2 H+ (R00940, EC 1.5.1.3). Catalysed by dihydrofolate reductase: folA.
* Dihydrofolate <=> Folate. Dihydrofolate + NADP+ <=> Folate + NADPH + H+ (R02236, EC 1.5.1.3). Catalysed by dihydrofolate reductase: folA.
* 4a-Hydroxytetrahydrobiopterin => Dihydrobiopterin. 4a-Hydroxytetrahydrobiopterin <=> Dihydrobiopterin + H2O (R04734, EC 4.2.1.96). Catalysed by 4a-hydroxytetrahydrobiopterin dehydratase: MSTO_52140.
* 7,8-Dihydrobiopterin => Tetrahydrobiopterin. Tetrahydrobiopterin + NADP+ <=> 7,8-Dihydrobiopterin + NADPH + H+ (R11765, EC 1.5.1.3). Catalysed by dihydrofolate reductase: folA.
* Molybdoenzyme molybdenum cofactor => Guanylyl molybdenum cofactor. Molybdoenzyme molybdenum cofactor + GTP <=> Guanylyl molybdenum cofactor + Diphosphate (R11581, EC 2.7.7.77). Catalysed by molybdenum cofactor guanylyltransferase: mobA (MSTO_56460).
* Chorismate => 4-Amino-4-deoxychorismate. Chorismate + L-Glutamine <=> 4-Amino-4-deoxychorismate + L-Glutamate (R01716, EC 2.6.1.85). Catalysed by para-aminobenzoate synthetase component II: pabA (MSTO_39510); para-aminobenzoate synthetase component I: MSTO_50260.
* 4-Amino-4-deoxychorismate => 4-Aminobenzoate. 4-Amino-4-deoxychorismate <=> 4-Aminobenzoate + Pyruvate (R05553, EC 4.1.3.38). Catalysed by 4-amino-4-deoxychorismate lyase: MSTO_46440.
* THF-polyglutamate <=> THF-polyglutamate. ATP + THF-polyglutamate(n) + L-Glutamate <=> ADP + Orthophosphate + THF-polyglutamate(n+1) (R04241, EC 6.3.2.17). Catalysed by dihydrofolate synthase / folylpolyglutamate synthase: folC.

Name of this pathway: Folate biosynthesis - Mycobacterium stomatepiae
KEGG pathway msto00790
Class: Metabolism > Metabolism of cofactors and vitamins
